EMBL GEMs Microbulbifer mangrovi DD 13: Citric Acid Cycle
Organism: Microbulbifer mangrovi DD 13
11 reactions and 16 genes.
The model file names no subsystems; reactions are grouped by the subsystem or pathway that their identifiers have in BiGG, VMH, KEGG or MetaCyc, so a group may be only a fragment of its pathway.

- CoA + S Succinyldihydrolipoamide => Succinyl-CoA + Dihydrolipoamide in the cytosol. Oxoglutarate dehydrogenase (dihydrolipoamide S-succinyltransferase) (EC 2.3.1.61), encoded by WP_078086035.1.
- ATP + CoA + Succinate <=> ADP + Phosphate + Succinyl-CoA in the cytosol. Succinyl-CoA synthetase (ADP-forming) (EC 6.2.1.5), encoded by WP_078086032.1 and WP_078086033.1.
- Fumarate + H2O <=> L-Malate in the cytosol. Fumarase (EC 4.2.1.2), encoded by WP_078084123.1 or WP_078084843.1.
- L-Malate + NAD+ <=> H+ + NADH + Oxaloacetate in the cytosol. Malate dehydrogenase (EC 1.1.1.37), encoded by WP_078085851.1.
- Acetyl-CoA + H2O + Oxaloacetate => Citrate + CoA + H+ in the cytosol. Citrate synthase (EC 2.3.3.3), encoded by WP_078086040.1.
- Citrate <=> Isocitrate in the cytosol. Aconitase (EC 4.2.1.3), encoded by WP_078083793.1 or WP_078085143.1.
- Cis-Aconitate + H2O <=> Isocitrate in the cytosol. Aconitase (half-reaction B, Isocitrate hydro-lyase) (EC 4.2.1.3), encoded by WP_078083793.1 or WP_078085143.1.
- Isocitrate + NADP+ <=> 2-Oxoglutarate + CO2 + NADPH in the cytosol. Isocitrate dehydrogenase (NADP) (EC 1.1.1.42), encoded by WP_078084996.1.
- 2-Oxoglutarate + CoA + NAD+ => CO2 + NADH + Succinyl-CoA in the cytosol. 2-Oxogluterate dehydrogenase (EC 2.3.1.61), encoded by WP_078086034.1 and WP_078086035.1 and WP_078086036.1.
- Citrate <=> Cis-Aconitate + H2O in the cytosol. Aconitase (half-reaction A, Citrate hydro-lyase) (EC 4.2.1.3), encoded by WP_078083793.1 or WP_078085143.1.
- FADH2 + Fumarate => FAD + Succinate in the cytosol. Succinate dehydrogenase (EC 1.3.5.1), encoded by WP_078086037.1 and WP_078086038.1 and WP_078086039.1 and WP_078086137.1.